# Various types of N-glycan biosynthesis - Caprimulgus europaeus (Eurasian nightjar)
KEGG pathway ceur00513
Organism: Caprimulgus europaeus (Eurasian nightjar)
Derived from the reference map by orthology, which does not show that the pathway is active here.
Only part of this genome's gene assignments is listed here.
Class: Metabolism > Glycan biosynthesis and metabolism

Reactions:
- (Glc)3 (GlcNAc)2 (Man)9 (PP-Dol)1 + Protein asparagine => Dolichyl diphosphate + (Glc)3 (GlcNAc)2 (Man)9 (Asn)1. Protein asparagine + G00008 <=> Dolichyl diphosphate + G00009 (R05976, EC 2.4.99.18). Catalysed by dolichyl-diphosphooligosaccharide---protein glycosyltransferase subunit 4: OST4 (306732226); dolichyl-diphosphooligosaccharide---protein glycosyltransferase: STT3B (306720735), STT3A (306728693); dolichyl-diphosphooligosaccharide---protein glycosyltransferase subunit 1 (ribophorin I): RPN1 (306724123); dolichyl-diphosphooligosaccharide---protein glycosyltransferase subunit 2 (ribophorin II): RPN2 (306726463); dolichyl-diphosphooligosaccharide---protein glycosyltransferase subunit DDOST/WBP1: DDOST (306728091); dolichyl-diphosphooligosaccharide---protein glycosyltransferase subunit MAGT1/TUSC3: TUSC3 (306717689), MAGT1 (306724911); transmembrane protein 258: TMEM258 (306725100); dolichyl-diphosphooligosaccharide--protein glycosyltransferase subunit KCP2: KRTCAP2 (306730170).
- (GlcNAc)3 (Man)3 (Asn)1 => (GlcNAc)4 (Man)3 (Asn)1. UDP-N-acetyl-D-glucosamine + G00014 <=> UDP + G00015 (R05985, EC 2.4.1.143). Catalysed by alpha-1,6-mannosyl-glycoprotein beta-1,2-N-acetylglucosaminyltransferase: MGAT2 (306722540).
- (GlcNAc)4 (Man)3 (Asn)1 => Core fucose. GDP-L-fucose + G00015 <=> GDP + Core fucose (R05988, EC 2.4.1.68). Catalysed by glycoprotein 6-alpha-L-fucosyltransferase: FUT8 (306722040).
- Core fucose => (Gal)2 (GlcNAc)4 (LFuc)1 (Man)3 (Asn)1. 2 UDP-D-galactose + Core fucose <=> 2 UDP + G00017 (R05989, EC 2.4.1.38). Catalysed by beta-1,4-galactosyltransferase 1: B4GALT1 (306731476); beta-1,4-galactosyltransferase 2: B4GALT2 (306723405); beta-1,4-galactosyltransferase 3: LOC306718773 (306718773), B4GALT3 (306730191).
- (GlcNAc)3 (Man)3 (Asn)1 => (GlcNAc)3 (LFuc)1 (Man)3 (Asn)1. GDP-L-fucose + G00014 <=> GDP + G10770 (R09319, EC 2.4.1.68). Catalysed by glycoprotein 6-alpha-L-fucosyltransferase: FUT8.
- (Gal)1 (GlcNAc)3 (LFuc)1 (Man)3 (Asn)1 => (Gal)1 (GlcNAc)2 (LFuc)1 (Man)3 (Asn)1. G13057 + H2O <=> N-Acetyl-D-glucosamine + G13058 (R09323, EC 3.2.1.52). Catalysed by hexosaminidase: LOC306726005 (306726005), HEXD (306727042).
- UDP-N-acetyl-D-glucosamine + N-Acetyl-D-glucosaminyldiphosphodolichol <=> UDP + N,N'-Chitobiosyldiphosphodolichol (R05970, EC 2.4.1.141). Catalysed by beta-1,4-N-acetylglucosaminyltransferase: LOC306724708 (306724708), LOC306724709 (306724709); beta-1,4-N-acetylglucosaminyltransferase: ALG14 (306723566).
- GDP-D-mannose + N,N'-Chitobiosyldiphosphodolichol <=> GDP + G00003 (R05972, EC 2.4.1.142). Catalysed by beta-1,4-mannosyltransferase: ALG1 (306725752).
- GDP-D-mannose + G00003 <=> GDP + G00004 (R05973, EC 2.4.1.132). Catalysed by alpha-1,3/alpha-1,6-mannosyltransferase: ALG2 (306716954).
- G00005 + GDP-D-mannose <=> G10526 + GDP (R06127, EC 2.4.1.131). Catalysed by alpha-1,2-mannosyltransferase: ALG11 (306720435).
- G10526 + GDP-D-mannose <=> G00006 + GDP (R06128, EC 2.4.1.131). Catalysed by alpha-1,2-mannosyltransferase: ALG11.
- GDP-D-mannose + G00004 <=> GDP + G00005 (R06238, EC 2.4.1.257). Catalysed by alpha-1,3/alpha-1,6-mannosyltransferase: ALG2.
- Dolichyl phosphate D-mannose + G10596 <=> Dolichyl phosphate + G10597 (R06260, EC 2.4.1.260). Catalysed by alpha-1,6-mannosyltransferase: ALG12 (306718489).
- Dolichyl phosphate D-mannose + G10597 <=> Dolichyl phosphate + G00007 (R06261, EC 2.4.1.261). Catalysed by alpha-1,2-mannosyltransferase: ALG9 (306728811).

Other genes on the map:
- ST3GAL3 (306723581): N-acetyllactosaminide alpha-2,3-sialyltransferase (sialyltransferase 6) [K00781; EC 2.4.3.6]
- CHST8 (306724297): carbohydrate 4-sulfotransferase 8 [K09672; EC 2.8.2.-]
- MGAT4C (306718212): alpha-1,3-mannosylglycoprotein beta-1,4-N-acetylglucosaminyltransferase C [K13748; EC 2.4.1.201, 2.4.1.145]
- LOC306729222 (306729222): alpha-1,3-mannosylglycoprotein beta-1,4-N-acetylglucosaminyltransferase C [K13748; EC 2.4.1.201, 2.4.1.145]
